Pathway: Galactose metabolism - Desulfitobacterium dichloroeliminans
KEGG pathway ddl00052
Organism: Desulfitobacterium dichloroeliminans (Prokaryotes > Bacteria > Clostridia > Desulfitobacterium)
Genes are placed on KEGG's reference pathway by orthology. The organism may not use every step.
Class: Metabolism > Carbohydrate metabolism

UDP-Galf biosynthesis, UDP-Glc => UDP-Galf (module M01004, complete in this genome)
Step 1: UDP-glucose <=> UDP-alpha-D-galactose (R00291, EC 5.1.3.2). Catalysed by UDP-glucose 4-epimerase: Desdi_3161, Desdi_3172.
Step 2: UDP-alpha-D-galactose <=> UDP-alpha-D-galactofuranose (R00505, EC 5.4.99.9). Catalysed by UDP-galactopyranose mutase: Desdi_3187.

Further reactions
* D-Tagatose 6-phosphate <=> D-Tagatose 1,6-bisphosphate. D-Tagatose 6-phosphate + ATP <=> D-Tagatose 1,6-bisphosphate + ADP (R03236, EC 2.7.1.11). Catalysed by 6-phosphofructokinase 1: Desdi_2071; ATP-dependent phosphofructokinase / diphosphate-dependent phosphofructokinase: Desdi_1637.
* D-Tagatose 6-phosphate <=> D-Tagatose 1,6-bisphosphate. CTP + D-Tagatose 6-phosphate <=> CDP + D-Tagatose 1,6-bisphosphate (R03237, EC 2.7.1.11). Catalysed by 6-phosphofructokinase 1: Desdi_2071.
* D-Tagatose 6-phosphate <=> D-Tagatose 1,6-bisphosphate. UTP + D-Tagatose 6-phosphate <=> UDP + D-Tagatose 1,6-bisphosphate (R03238, EC 2.7.1.11). Catalysed by 6-phosphofructokinase 1: Desdi_2071.
* D-Tagatose 6-phosphate <=> D-Tagatose 1,6-bisphosphate. ITP + D-Tagatose 6-phosphate <=> IDP + D-Tagatose 1,6-bisphosphate (R03239, EC 2.7.1.11). Catalysed by 6-phosphofructokinase 1: Desdi_2071.
* Lactose => alpha-D-Glucose + D-Galactose. Lactose + H2O <=> alpha-D-Glucose + D-Galactose (R01678, EC 3.2.1.23). Catalysed by beta-galactosidase: Desdi_2819.
* alpha-D-Glucose <=> alpha-D-Glucose 6-phosphate. ATP + alpha-D-Glucose <=> ADP + alpha-D-Glucose 6-phosphate (R01786, EC 2.7.1.2). Catalysed by glucokinase: Desdi_2207.
* Galactan => D-Galactose. Galactan + H2O <=> D-Galactose + Galactan (R01105, EC 3.2.1.23). Catalysed by beta-galactosidase: Desdi_2819.
* D-Glucose 1-phosphate <=> UDP-glucose. UTP + D-Glucose 1-phosphate <=> Diphosphate + UDP-glucose (R00289, EC 2.7.7.9). Catalysed by UTP--glucose-1-phosphate uridylyltransferase: Desdi_3244.
* D-Glucose 1-phosphate <=> alpha-D-Glucose 6-phosphate (R00959, EC 5.4.2.2). Catalysed by phosphoglucomutase: Desdi_1936.

Modules complete in this genome
* UDP-Galf biosynthesis, UDP-Glc => UDP-Galf (M01004)
